Reactions with no subsystem in Oleispira sp. (part 3 of 3)
Subsystem of Oleispira_sp__MAG_03__testmultiplegenomes_RAST_fbamodel_SEED_model (TheMEMOLab/SalmonMicrobialGenomeAtlas_SMGA), a genome-scale metabolic model of Oleispira sp.. It holds 308 reactions and 208 genes.

reaction | equation | compartment | EC | gene rule | PMID
7-methyl-3-hydroxy-octanoyl-ACP hydro-lyase | 7-methyl-3-hydroxy-octanoyl-ACP ⇌ H2O + 7-methyl-trans-oct-2-enoyl-ACP | cytosol_0 | 4.2.1.0 | Oleispira_sp._MAG_03__testmultiplegenomes.RAST.CDS.1858 or Oleispira_sp._MAG_03__testmultiplegenomes.RAST.CDS.1628 | -
7-methyl-trans-oct-2-enoyl-ACP:NAD+ oxidoreductase (A-specific) | NADH + H+ + 7-methyl-trans-oct-2-enoyl-ACP → NAD + 7-methyl-octanoyl-ACP | cytosol_0 | 1.3.1.0 | Oleispira_sp._MAG_03__testmultiplegenomes.RAST.CDS.2539 or Oleispira_sp._MAG_03__testmultiplegenomes.RAST.CDS.1035 | -
ATP L selenomethione S adenosyltransferase | H2O + ATP + Selenomethionine → Phosphate + PPi + H+ + Se-Adenosylselenomethionine | cytosol_0 | 2.5.1.6 | Oleispira_sp._MAG_03__testmultiplegenomes.RAST.CDS.2652 | -
(S)-Malate:oxygen oxidoreductase | O2 + L-Malate → H2O2 + Oxaloacetate | cytosol_0 | 1.1.3.3 | Oleispira_sp._MAG_03__testmultiplegenomes.RAST.CDS.771 or Oleispira_sp._MAG_03__testmultiplegenomes.RAST.CDS.1597 | -
NAD kinase (dTTP) | NAD + TTP → NADP + H+ + dTDP | cytosol_0 | 2.7.1.23 | Oleispira_sp._MAG_03__testmultiplegenomes.RAST.CDS.3220 | -
methionyl aminopeptidase | H2O + gly-pro-L → Glycine + L-Proline | cytosol_0 | - | (Oleispira_sp._MAG_03__testmultiplegenomes.RAST.CDS.1870 or Oleispira_sp._MAG_03__testmultiplegenomes.RAST.CDS.1026) or Oleispira_sp._MAG_03__testmultiplegenomes.RAST.CDS.3215 or Oleispira_sp._MAG_03__testmultiplegenomes.RAST.CDS.2299 | -
proline oxidase | L-Proline + Ubiquinone-8 → H+ + 1-Pyrroline-5-carboxylate + Ubiquinol-8 | cytosol_0 | 1.5.1.2 | Oleispira_sp._MAG_03__testmultiplegenomes.RAST.CDS.1998 | -
FACOAL150(anteiso) | ATP + CoA + fa4 → PPi + AMP + fa4coa | cytosol_0 | 6.2.1.3 | Oleispira_sp._MAG_03__testmultiplegenomes.RAST.CDS.3188 or Oleispira_sp._MAG_03__testmultiplegenomes.RAST.CDS.1347 or Oleispira_sp._MAG_03__testmultiplegenomes.RAST.CDS.3343 or Oleispira_sp._MAG_03__testmultiplegenomes.RAST.CDS.178 | -
3-hydroxyacyl-[acyl-carrier-protein] dehydratase (n-C4:0) | (R)-3-Hydroxyacyl-[acyl-carrier protein] ⇌ H2O + But-2-enoyl-[acyl-carrier protein] | cytosol_0 | 4.2.1.58 | Oleispira_sp._MAG_03__testmultiplegenomes.RAST.CDS.1628 | -
14-methyl-trans-pentadec-2-enoyl-ACP:NAD+ oxidoreductase (A-specific) | NADH + H+ + 14-methyl-trans-pentadec-2-enoyl-ACP → NAD + 14-methyl-pentadecanoyl-ACP | cytosol_0 | 1.3.1.0 | Oleispira_sp._MAG_03__testmultiplegenomes.RAST.CDS.1035 or Oleispira_sp._MAG_03__testmultiplegenomes.RAST.CDS.2539 | -
Undecaprenyl-diphospho-N-acetylmuramoyl-(N-acetylglucosamine)- | ATP + NH3 + Undecaprenyl-diphospho-N-acetylmuramoyl-(N-acetylglucosamine)-L-alanyl-D-glutamyl-L-lysyl-D-alanyl-D-alanine → ADP + Phosphate + H+ + Undecaprenyl-diphospho-N-acetylmuramoyl-(N-acetylglucosamine)-L-alanyl-D-glutaminyl-L-lysyl-D-alanyl-D-alanine | cytosol_0 | 6.3.1.2 | Oleispira_sp._MAG_03__testmultiplegenomes.RAST.CDS.2637 | -
10-methyl-trans-undec-2-enoyl-ACP:NAD+ oxidoreductase (A-specific) | NADH + H+ + 10-methyl-trans-undec-2-enoyl-ACP → NAD + 10-methyl-undecanoyl-ACP | cytosol_0 | 1.3.1.0 | Oleispira_sp._MAG_03__testmultiplegenomes.RAST.CDS.1035 or Oleispira_sp._MAG_03__testmultiplegenomes.RAST.CDS.2539 | -
6-methyl-trans-hept-2-enoyl-ACP:NAD+ oxidoreductase (A-specific) | NADH + H+ + 6-methyl-trans-hept-2-enoyl-ACP → NAD + 6-methyl-heptanoyl-ACP | cytosol_0 | 1.3.1.0 | Oleispira_sp._MAG_03__testmultiplegenomes.RAST.CDS.2539 or Oleispira_sp._MAG_03__testmultiplegenomes.RAST.CDS.1035 | -
11-methyl-3-hydroxy-dodecanoyl-ACP hydro-lyase | 11-methyl-3-hydroxy-dodecanoyl-ACP ⇌ H2O + 11-methyl-trans-dodec-2-enoyl-ACP | cytosol_0 | 4.2.1.0 | Oleispira_sp._MAG_03__testmultiplegenomes.RAST.CDS.1628 or Oleispira_sp._MAG_03__testmultiplegenomes.RAST.CDS.1858 | -
11-methyl-trans-dodec-2-enoyl-ACP:NAD+ oxidoreductase (A-specific) | NADH + H+ + 11-methyl-trans-dodec-2-enoyl-ACP → NAD + 11-methyl-dodecanoyl-ACP | cytosol_0 | 1.3.1.0 | Oleispira_sp._MAG_03__testmultiplegenomes.RAST.CDS.1035 or Oleispira_sp._MAG_03__testmultiplegenomes.RAST.CDS.2539 | -
guanylate kinase (GMP:dATP) | H+ + dATP + GMP ⇌ GDP + dADP | cytosol_0 | - | Oleispira_sp._MAG_03__testmultiplegenomes.RAST.CDS.2732 | -
6-methyl-3-hydroxy-octanoyl-ACP hydro-lyase | 6-methyl-3-hydroxy-octanoyl-ACP ⇌ H2O + 6-methyl-trans-oct-2-enoyl-ACP | cytosol_0 | 4.2.1.0 | Oleispira_sp._MAG_03__testmultiplegenomes.RAST.CDS.1628 | -
6-methyl-trans-oct-2-enoyl-ACP:NAD+ oxidoreductase (A-specific) | NADH + H+ + 6-methyl-trans-oct-2-enoyl-ACP → NAD + 6-methyl-octanoyl-ACP | cytosol_0 | 1.3.1.0 | Oleispira_sp._MAG_03__testmultiplegenomes.RAST.CDS.2539 or Oleispira_sp._MAG_03__testmultiplegenomes.RAST.CDS.1035 | -
RNA transcription | → RNA transcription | cytosol_0 | - | Oleispira_sp._MAG_03__testmultiplegenomes.RAST.CDS.3350 and Oleispira_sp._MAG_03__testmultiplegenomes.RAST.CDS.2887 and Oleispira_sp._MAG_03__testmultiplegenomes.RAST.CDS.334 and Oleispira_sp._MAG_03__testmultiplegenomes.RAST.CDS.1819 and Oleispira_sp._MAG_03__testmultiplegenomes.RAST.CDS.2475 and Oleispira_sp._MAG_03__testmultiplegenomes.RAST.CDS.584 | -
3-hydroxyacyl-[acyl-carrier-protein] dehydratase (n-C12:1) | (R)-3-hydroxy-cis-dodec-5-enoyl-[acyl-carrier protein] ⇌ H2O + trans-3-cis-5-dodecenoyl-[acyl-carrier protein] | cytosol_0 | 4.2.1.61 | Oleispira_sp._MAG_03__testmultiplegenomes.RAST.CDS.1628 or Oleispira_sp._MAG_03__testmultiplegenomes.RAST.CDS.1858 | -
murein D,D-carboxypeptidase (murein5p4p) (periplasm) | H2O + two linked disacharide pentapeptide and tetrapeptide murein units (uncrosslinked, middle of chain) ⇌ D-Alanine + two linked disacharide tetrapeptide murein units (uncrosslinked, middle of chain) | cytosol_0 | 3.4.16.4 | Oleispira_sp._MAG_03__testmultiplegenomes.RAST.CDS.1238 | -
murein D,D-carboxypeptidase (murein5px4p) (periplasm) | H2O + two disacharide linked murein units, pentapeptide crosslinked tetrapeptide (A2pm->D-ala) (middle of chain) ⇌ D-Alanine + two disacharide linked murein units, tetrapeptide corsslinked tetrapeptide (A2pm->D-ala) (middle of chain) | cytosol_0 | 3.4.16.4 | Oleispira_sp._MAG_03__testmultiplegenomes.RAST.CDS.1238 | -
3-hydroxyacyl-[acyl-carrier-protein] dehydratase (n-C18:1) | (R)-3-hydroxy-cis-vacc-11-enoyl-[acyl-carrier protein] ⇌ H2O + trans-3-cis-11-vacceoyl-[acyl-carrier protein] | cytosol_0 | 4.2.1.61 | Oleispira_sp._MAG_03__testmultiplegenomes.RAST.CDS.1628 | -
14-methyl-3-hydroxy-hexa-decanoyl-ACP hydro-lyase | 14-methyl-3-hydroxy-hexa-decanoyl-ACP ⇌ H2O + 14-methyl-trans-hexa-dec-2-enoyl-ACP | cytosol_0 | 4.2.1.0 | Oleispira_sp._MAG_03__testmultiplegenomes.RAST.CDS.1858 or Oleispira_sp._MAG_03__testmultiplegenomes.RAST.CDS.1628 | -
14-methyl-trans-hexa-dec-2-enoyl-ACP:NAD+ oxidoreductase (A-specific) | NADH + H+ + 14-methyl-trans-hexa-dec-2-enoyl-ACP → NAD + 14-methyl-hexa-decanoyl-ACP | cytosol_0 | 1.3.1.0 | Oleispira_sp._MAG_03__testmultiplegenomes.RAST.CDS.2539 or Oleispira_sp._MAG_03__testmultiplegenomes.RAST.CDS.1035 | -
aldehyde dehydrogenase (aminoacetaldehyde, NAD) | H2O + NAD + Aminoacetaldehyde → NADH + Glycine + 2 H+ | cytosol_0 | - | Oleispira_sp._MAG_03__testmultiplegenomes.RAST.CDS.321 or Oleispira_sp._MAG_03__testmultiplegenomes.RAST.CDS.2709 | -
Acetyl-CoA:maltose O-acetyltransferase | Acetyl-CoA + Maltose → CoA + Acetyl-maltose | cytosol_0 | 2.3.1.79 | Oleispira_sp._MAG_03__testmultiplegenomes.RAST.CDS.590 | -
aminopeptidase | H2O + Ala-Leu → L-Alanine + L-Leucine | cytosol_0 | 3.4.13.18 | (Oleispira_sp._MAG_03__testmultiplegenomes.RAST.CDS.1870 or Oleispira_sp._MAG_03__testmultiplegenomes.RAST.CDS.1026) or Oleispira_sp._MAG_03__testmultiplegenomes.RAST.CDS.3215 or Oleispira_sp._MAG_03__testmultiplegenomes.RAST.CDS.2299 | -
15-methyl-3-hydroxy-hexa-decanoyl-ACP hydro-lyase | 15-methyl-3-hydroxy-hexa-decanoyl-ACP ⇌ H2O + 15-methyl-trans-hexa-dec-2-enoyl-ACP | cytosol_0 | 4.2.1.0 | Oleispira_sp._MAG_03__testmultiplegenomes.RAST.CDS.1628 or Oleispira_sp._MAG_03__testmultiplegenomes.RAST.CDS.1858 | -
15-methyl-trans-hexa-dec-2-enoyl-ACP:NAD+ oxidoreductase (A-specific) | NADH + H+ + 15-methyl-trans-hexa-dec-2-enoyl-ACP → NAD + 15-methyl-hexa-decanoyl-ACP | cytosol_0 | 1.3.1.0 | Oleispira_sp._MAG_03__testmultiplegenomes.RAST.CDS.1035 or Oleispira_sp._MAG_03__testmultiplegenomes.RAST.CDS.2539 | -
FACOAL170(anteiso) | ATP + CoA + fa12 → PPi + AMP + fa12coa | cytosol_0 | 6.2.1.3 | Oleispira_sp._MAG_03__testmultiplegenomes.RAST.CDS.178 or Oleispira_sp._MAG_03__testmultiplegenomes.RAST.CDS.3343 or Oleispira_sp._MAG_03__testmultiplegenomes.RAST.CDS.1347 or Oleispira_sp._MAG_03__testmultiplegenomes.RAST.CDS.3188 | -
Protein biosynthesis | → Protein biosynthesis | cytosol_0 | - | (Oleispira_sp._MAG_03__testmultiplegenomes.RAST.CDS.353 and Oleispira_sp._MAG_03__testmultiplegenomes.RAST.CDS.1609 and Oleispira_sp._MAG_03__testmultiplegenomes.RAST.CDS.411 and Oleispira_sp._MAG_03__testmultiplegenomes.RAST.CDS.333 and Oleispira_sp._MAG_03__testmultiplegenomes.RAST.CDS.419 and Oleispira_sp._MAG_03__testmultiplegenomes.RAST.CDS.3287 and Oleispira_sp._MAG_03__testmultiplegenomes.RAST.CDS.352 and Oleispira_sp._MAG_03__testmultiplegenomes.RAST.CDS.347 and Oleispira_sp._MAG_03__testmultiplegenomes.RAST.CDS.346 and Oleispira_sp._MAG_03__testmultiplegenomes.RAST.CDS.3346 and Oleispira_sp._MAG_03__testmultiplegenomes.RAST.CDS.355 and Oleispira_sp._MAG_03__testmultiplegenomes.RAST.CDS.360 and Oleispira_sp._MAG_03__testmultiplegenomes.RAST.CDS.1790 and Oleispira_sp._MAG_03__testmultiplegenomes.RAST.CDS.583 and Oleispira_sp._MAG_03__testmultiplegenomes.RAST.CDS.1788 and Oleispira_sp._MAG_03__testmultiplegenomes.RAST.CDS.359 and Oleispira_sp._MAG_03__testmultiplegenomes.RAST.CDS.2721 and Oleispira_sp._MAG_03__testmultiplegenomes.RAST.CDS.2720 and Oleispira_sp._MAG_03__testmultiplegenomes.RAST.CDS.1551 and Oleispira_sp._MAG_03__testmultiplegenomes.RAST.CDS.2181 and Oleispira_sp._MAG_03__testmultiplegenomes.RAST.CDS.338 and Oleispira_sp._MAG_03__testmultiplegenomes.RAST.CDS.1092 and Oleispira_sp._MAG_03__testmultiplegenomes.RAST.CDS.1635 and Oleispira_sp._MAG_03__testmultiplegenomes.RAST.CDS.3145 and Oleispira_sp._MAG_03__testmultiplegenomes.RAST.CDS.2221 and Oleispira_sp._MAG_03__testmultiplegenomes.RAST.CDS.1778 and Oleispira_sp._MAG_03__testmultiplegenomes.RAST.CDS.139 and (Oleispira_sp._MAG_03__testmultiplegenomes.RAST.CDS.1368 or Oleispira_sp._MAG_03__testmultiplegenomes.RAST.CDS.3302) and Oleispira_sp._MAG_03__testmultiplegenomes.RAST.CDS.344 and Oleispira_sp._MAG_03__testmultiplegenomes.RAST.CDS.349 and Oleispira_sp._MAG_03__testmultiplegenomes.RAST.CDS.1608 and Oleispira_sp._MAG_03__testmultiplegenomes.RAST.CDS.335 and Oleispira_sp._MAG_03__testmultiplegenomes.RAST.CDS.350 and Oleispira_sp._MAG_03__testmultiplegenomes.RAST.CDS.409 and Oleispira_sp._MAG_03__testmultiplegenomes.RAST.CDS.3365 and Oleispira_sp._MAG_03__testmultiplegenomes.RAST.CDS.340 and Oleispira_sp._MAG_03__testmultiplegenomes.RAST.CDS.345 and Oleispira_sp._MAG_03__testmultiplegenomes.RAST.CDS.2560 and Oleispira_sp._MAG_03__testmultiplegenomes.RAST.CDS.418 and Oleispira_sp._MAG_03__testmultiplegenomes.RAST.CDS.342 and Oleispira_sp._MAG_03__testmultiplegenomes.RAST.CDS.2472 and Oleispira_sp._MAG_03__testmultiplegenomes.RAST.CDS.410 and Oleispira_sp._MAG_03__testmultiplegenomes.RAST.CDS.3278 and Oleispira_sp._MAG_03__testmultiplegenomes.RAST.CDS.2381 and Oleispira_sp._MAG_03__testmultiplegenomes.RAST.CDS.1827 and Oleispira_sp._MAG_03__testmultiplegenomes.RAST.CDS.343 and Oleispira_sp._MAG_03__testmultiplegenomes.RAST.CDS.357 and Oleispira_sp._MAG_03__testmultiplegenomes.RAST.CDS.1098 and Oleispira_sp._MAG_03__testmultiplegenomes.RAST.CDS.358 and Oleispira_sp._MAG_03__testmultiplegenomes.RAST.CDS.1789 and Oleispira_sp._MAG_03__testmultiplegenomes.RAST.CDS.356 and Oleispira_sp._MAG_03__testmultiplegenomes.RAST.CDS.3279 and Oleispira_sp._MAG_03__testmultiplegenomes.RAST.CDS.1606 and Oleispira_sp._MAG_03__testmultiplegenomes.RAST.CDS.1869 and Oleispira_sp._MAG_03__testmultiplegenomes.RAST.CDS.354 and Oleispira_sp._MAG_03__testmultiplegenomes.RAST.CDS.341 and Oleispira_sp._MAG_03__testmultiplegenomes.RAST.CDS.1785 and Oleispira_sp._MAG_03__testmultiplegenomes.RAST.CDS.3148 and Oleispira_sp._MAG_03__testmultiplegenomes.RAST.CDS.2856 and Oleispira_sp._MAG_03__testmultiplegenomes.RAST.CDS.2921 and Oleispira_sp._MAG_03__testmultiplegenomes.RAST.CDS.348 and Oleispira_sp._MAG_03__testmultiplegenomes.RAST.CDS.2357 and Oleispira_sp._MAG_03__testmultiplegenomes.RAST.CDS.336 and Oleispira_sp._MAG_03__testmultiplegenomes.RAST.CDS.3424 and Oleispira_sp._MAG_03__testmultiplegenomes.RAST.CDS.337 and Oleispira_sp._MAG_03__testmultiplegenomes.RAST.CDS.1558 and Oleispira_sp._MAG_03__testmultiplegenomes.RAST.CDS.1557 and Oleispira_sp._MAG_03__testmultiplegenomes.RAST.CDS.351) or Oleispira_sp._MAG_03__testmultiplegenomes.RAST.CDS.1873 or Oleispira_sp._MAG_03__testmultiplegenomes.RAST.CDS.472 | -
fatty-acid-CoA thioesterase (tetradecenoate) | H2O + Tetradecenoyl-CoA → CoA + 2 H+ + tetradecenoate | cytosol_0 | - | Oleispira_sp._MAG_03__testmultiplegenomes.RAST.CDS.3132 | -
3-hydroxyacyl-[acyl-carrier-protein] dehydratase (n-C16:1) | (R)-3-hydroxy-cis-palm-9-eoyl-[acyl-carrier protein] ⇌ H2O + trans-3-cis-9-palmitoleoyl-[acyl-carrier protein] | cytosol_0 | 4.2.1.61 | Oleispira_sp._MAG_03__testmultiplegenomes.RAST.CDS.1628 | -
polyphosphate kinase | ATP + Phosphate ⇌ ADP + PPi | cytosol_0 | 2.7.4.1 | Oleispira_sp._MAG_03__testmultiplegenomes.RAST.CDS.2698 | -
dTDP-6-deoxy-L-mannose:NADP+ 4-oxidoreductase | NADP + GDP-L-rhamnose ⇌ NADPH + H+ + GDP-4-oxo-L-rhamnose | cytosol_0 | 1.1.1.133 | Oleispira_sp._MAG_03__testmultiplegenomes.RAST.CDS.1851 or Oleispira_sp._MAG_03__testmultiplegenomes.RAST.CDS.94 or Oleispira_sp._MAG_03__testmultiplegenomes.RAST.CDS.1912 | -
aldehyde dehydrogenase (glyoxylate, NAD) | H2O + NAD + Glyoxalate ⇌ NADH + 2 H+ + Oxalate | cytosol_0 | - | Oleispira_sp._MAG_03__testmultiplegenomes.RAST.CDS.2709 or Oleispira_sp._MAG_03__testmultiplegenomes.RAST.CDS.321 | -
N-Acetyl-D-glucosamine(anhydrous)N-Acetylmuramyl-tripeptide amidase | H2O + N-Acetyl-D-glucosamine(anhydrous)N-Acetylmuramyl-tripeptide ⇌ L-alanine-D-glutamate-meso-2,6-diaminoheptanedioate + N-Acetyl-D-glucosamine(anhydrous)N-Acetylmuramic acid | cytosol_0 | - | Oleispira_sp._MAG_03__testmultiplegenomes.RAST.CDS.2089 or Oleispira_sp._MAG_03__testmultiplegenomes.RAST.CDS.1651 | -
anhydrous-N-Acetylmuramyl-tripeptide amidase | H2O + 1,6-anhydrous-N-Acetylmuramyl-tripeptide ⇌ L-alanine-D-glutamate-meso-2,6-diaminoheptanedioate + 1,6-anhydrous-N-Acetylmuramate | cytosol_0 | - | Oleispira_sp._MAG_03__testmultiplegenomes.RAST.CDS.2089 or Oleispira_sp._MAG_03__testmultiplegenomes.RAST.CDS.1651 | -
1,6-anhydrous-N-Acetylmuramate kinase | H2O + ATP + 1,6-anhydrous-N-Acetylmuramate → ADP + MurNAc 6-phosphate | cytosol_0 | - | Oleispira_sp._MAG_03__testmultiplegenomes.RAST.CDS.1100 | -
anhydrous-N-Acetylmuramyl-tetrapeptide amidase | H2O + 1,6-anhydrous-N-Acetylmuramyl-tetrapeptide ⇌ L-alanine-D-glutamate-meso-2,6-diaminoheptanedioate-D-alanine + 1,6-anhydrous-N-Acetylmuramate | cytosol_0 | - | Oleispira_sp._MAG_03__testmultiplegenomes.RAST.CDS.2089 or Oleispira_sp._MAG_03__testmultiplegenomes.RAST.CDS.1651 | -
UDP-N-acetylmuramate:L-alanyl-gamma-D-glutamyl-meso-diaminopimelate-D-alanine ligase | ATP + UDP-MurNAc + L-alanine-D-glutamate-meso-2,6-diaminoheptanedioate-D-alanine → ADP + Phosphate + H+ + UDP-N-acetylmuramoyl-L-alanyl-D-gamma-glutamyl-meso-2,6-diaminopimelate-D-alanine | cytosol_0 | - | Oleispira_sp._MAG_03__testmultiplegenomes.RAST.CDS.507 | -
Lysophospholipase L2 (2-acylglycerophosphoglycerol, n-C14:1) | H2O + 2-Acyl-sn-glycero-3-phosphoglycerol tetradec-7-enoyl → H+ + Glycerophosphoglycerol + tetradecenoate | cytosol_0 | 3.1.1.5 | Oleispira_sp._MAG_03__testmultiplegenomes.RAST.CDS.3341 or Oleispira_sp._MAG_03__testmultiplegenomes.RAST.CDS.2636 | -
Adenosine 3 5 bisphosphate 3 phosphohydrolase | H2O + Adenosine 3-5-bisphosphate → Phosphate + AMP | cytosol_0 | 3.1.3.7 | Oleispira_sp._MAG_03__testmultiplegenomes.RAST.CDS.745 | -
NADH:hydrogen-peroxide oxidoreductase | NADH + H2O2 + H+ → 2 H2O + NAD | cytosol_0 | 1.11.1.1 | (Oleispira_sp._MAG_03__testmultiplegenomes.RAST.CDS.2531 or Oleispira_sp._MAG_03__testmultiplegenomes.RAST.CDS.465 or Oleispira_sp._MAG_03__testmultiplegenomes.RAST.CDS.1416) or Oleispira_sp._MAG_03__testmultiplegenomes.RAST.CDS.1417 | -
13-methyl-3-hydroxy-tetra-decanoyl-ACP hydro-lyase | 13-methyl-3-hydroxy-tetra-decanoyl-ACP ⇌ H2O + 13-methyl-trans-tetra-dec-2-enoyl-ACP | cytosol_0 | 4.2.1.0 | Oleispira_sp._MAG_03__testmultiplegenomes.RAST.CDS.1628 | -
13-methyl-trans-tetra-dec-2-enoyl-ACP:NAD+ oxidoreductase (A-specific) | NADH + H+ + 13-methyl-trans-tetra-dec-2-enoyl-ACP → NAD + 13-methyl-tetra-decanoyl-ACP | cytosol_0 | 1.3.1.0 | Oleispira_sp._MAG_03__testmultiplegenomes.RAST.CDS.2539 or Oleispira_sp._MAG_03__testmultiplegenomes.RAST.CDS.1035 | -
3-hydroxyacyl-[acyl-carrier-protein] dehydratase (n-C18:0) | R-3-Hydroxyoctadecanoyl-acyl-carrierprotein- ⇌ H2O + trans-octadec-2-enoyl-[acyl-carrier protein] | cytosol_0 | 4.2.1.61 | Oleispira_sp._MAG_03__testmultiplegenomes.RAST.CDS.1858 | -
enoyl-[acyl-carrier-protein] reductase (NADH) (n-C18:0) | NADH + H+ + trans-octadec-2-enoyl-[acyl-carrier protein] ⇌ NAD + Octadecanoyl-ACP | cytosol_0 | 1.3.1.9 | Oleispira_sp._MAG_03__testmultiplegenomes.RAST.CDS.2539 or Oleispira_sp._MAG_03__testmultiplegenomes.RAST.CDS.1035 | -
10-methyl-3-hydroxy-dodecanoyl-ACP hydro-lyase | 10-methyl-3-hydroxy-dodecanoyl-ACP ⇌ H2O + 10-methyl-trans-dodec-2-enoyl-ACP | cytosol_0 | 4.2.1.0 | Oleispira_sp._MAG_03__testmultiplegenomes.RAST.CDS.1858 or Oleispira_sp._MAG_03__testmultiplegenomes.RAST.CDS.1628 | -
10-methyl-trans-dodec-2-enoyl-ACP:NAD+ oxidoreductase (A-specific) | NADH + H+ + 10-methyl-trans-dodec-2-enoyl-ACP → NAD + 10-methyl-dodecanoyl-ACP | cytosol_0 | 1.3.1.0 | Oleispira_sp._MAG_03__testmultiplegenomes.RAST.CDS.2539 or Oleispira_sp._MAG_03__testmultiplegenomes.RAST.CDS.1035 | -
3-Oxooctodecanoyl-ACP:malonyl-[acyl-carrier-protein] C-acyltransferase (decarboxylating) | hexadecanoyl-acp + Malonyl-acyl-carrierprotein- → CO2 + ACP + 3-Oxooctodecanoyl-ACP | cytosol_0 | 2.3.1.0 | Oleispira_sp._MAG_03__testmultiplegenomes.RAST.CDS.3299 or Oleispira_sp._MAG_03__testmultiplegenomes.RAST.CDS.2216 | -
3-Hydroxyoctodecanoyl-ACP:NADP+ oxidoreductase | NADPH + H+ + 3-Oxooctodecanoyl-ACP ⇌ NADP + 3-Hydroxyoctodecanoyl-ACP | cytosol_0 | 1.1.1.0 | Oleispira_sp._MAG_03__testmultiplegenomes.RAST.CDS.2218 | -
trans-Octodec-2-enoyl-ACP hydro-lyase | 3-Hydroxyoctodecanoyl-ACP ⇌ H2O + trans-Octodec-2-enoyl-ACP | cytosol_0 | 4.2.1.0 | Oleispira_sp._MAG_03__testmultiplegenomes.RAST.CDS.1858 | -
rxn04132 | H2O + 5-Hydroxyisourate → CO2 + H+ + (R)-Allantoin | cytosol_0 | - | unknown gene | -
nitric oxide, NAD(P)H2:oxygen oxidoreductase | NADH + 2 O2 + 2 NO → NAD + H+ + 2 Nitrate | cytosol_0 | 1.14.12.17 | Oleispira_sp._MAG_03__testmultiplegenomes.RAST.CDS.930 | -
9-methyl-3-hydroxy-decanoyl-ACP hydro-lyase | 9-methyl-3-hydroxy-decanoyl-ACP ⇌ H2O + 9-methyl-trans-dec-2-enoyl-ACP | cytosol_0 | 4.2.1.0 | Oleispira_sp._MAG_03__testmultiplegenomes.RAST.CDS.1628 | -
9-methyl-trans-dec-2-enoyl-ACP:NAD+ oxidoreductase (A-specific) | NADH + H+ + 9-methyl-trans-dec-2-enoyl-ACP → NAD + 9-methyl-decanoyl-ACP | cytosol_0 | 1.3.1.0 | Oleispira_sp._MAG_03__testmultiplegenomes.RAST.CDS.2539 or Oleispira_sp._MAG_03__testmultiplegenomes.RAST.CDS.1035 | -
Lysophospholipase L2 (2-acylglycerophosphoethanolamine, n-C14:1) | H2O + 2-Acyl-sn-glycero-3-phosphoethanolamine tetradec-7-enoyl → H+ + Glycerophosphoethanolamine + tetradecenoate | cytosol_0 | 3.1.1.5 | Oleispira_sp._MAG_03__testmultiplegenomes.RAST.CDS.3341 or Oleispira_sp._MAG_03__testmultiplegenomes.RAST.CDS.2636 | -
FACOAL140(ISO) | ATP + CoA + fa1 → PPi + AMP + fa1coa | cytosol_0 | 6.2.1.3 | Oleispira_sp._MAG_03__testmultiplegenomes.RAST.CDS.178 or Oleispira_sp._MAG_03__testmultiplegenomes.RAST.CDS.3188 or Oleispira_sp._MAG_03__testmultiplegenomes.RAST.CDS.1347 or Oleispira_sp._MAG_03__testmultiplegenomes.RAST.CDS.3343 | -
nitric oxide, NADPH2:oxygen oxidoreductase | NADPH + 2 O2 + 2 NO → NADP + H+ + 2 Nitrate | cytosol_0 | 1.14.12.17 | Oleispira_sp._MAG_03__testmultiplegenomes.RAST.CDS.930 | -
4-methyl-trans-pent-2-enoyl-ACP:NAD+ oxidoreductase (A-specific) | NADH + H+ + 4-methyl-trans-pent-2-enoyl-ACP → NAD + 4-methyl-pentanoyl-ACP | cytosol_0 | 1.3.1.0 | Oleispira_sp._MAG_03__testmultiplegenomes.RAST.CDS.1035 or Oleispira_sp._MAG_03__testmultiplegenomes.RAST.CDS.2539 | -
12-methyl-trans-tridec-2-enoyl-ACP:NAD+ oxidoreductase (A-specific) | NADH + H+ + 12-methyl-trans-tridec-2-enoyl-ACP → NAD + 12-methyl-tridecanoyl-ACP | cytosol_0 | 1.3.1.0 | Oleispira_sp._MAG_03__testmultiplegenomes.RAST.CDS.2539 or Oleispira_sp._MAG_03__testmultiplegenomes.RAST.CDS.1035 | -
FACOAL170(ISO) | ATP + CoA + fa11 → PPi + AMP + fa11coa | cytosol_0 | 6.2.1.3 | Oleispira_sp._MAG_03__testmultiplegenomes.RAST.CDS.3188 or Oleispira_sp._MAG_03__testmultiplegenomes.RAST.CDS.1347 or Oleispira_sp._MAG_03__testmultiplegenomes.RAST.CDS.3343 or Oleispira_sp._MAG_03__testmultiplegenomes.RAST.CDS.178 | -
4-methyl-3-hydroxy-hexanoyl-ACP hydro-lyase | 4-methyl-3-hydroxy-hexanoyl-ACP ⇌ H2O + 4-methyl-trans-hex-2-enoyl-ACP | cytosol_0 | 4.2.1.0 | Oleispira_sp._MAG_03__testmultiplegenomes.RAST.CDS.1858 or Oleispira_sp._MAG_03__testmultiplegenomes.RAST.CDS.1628 | -
4-methyl-trans-hex-2-enoyl-ACP:NAD+ oxidoreductase (A-specific) | NADH + H+ + 4-methyl-trans-hex-2-enoyl-ACP → NAD + 4-methyl-hexanoyl-ACP | cytosol_0 | 1.3.1.0 | Oleispira_sp._MAG_03__testmultiplegenomes.RAST.CDS.1035 or Oleispira_sp._MAG_03__testmultiplegenomes.RAST.CDS.2539 | -
FACOAL150(ISO) | ATP + CoA + fa3 → PPi + AMP + fa3coa | cytosol_0 | 6.2.1.3 | Oleispira_sp._MAG_03__testmultiplegenomes.RAST.CDS.178 or Oleispira_sp._MAG_03__testmultiplegenomes.RAST.CDS.3343 or Oleispira_sp._MAG_03__testmultiplegenomes.RAST.CDS.1347 or Oleispira_sp._MAG_03__testmultiplegenomes.RAST.CDS.3188 | -
Lysophospholipase L2 (2-acylglycerophosphotidate, n-C14:1) | H2O + 2-tetradec-7-enoyl-sn-glycerol 3-phosphate → 2 H+ + Glycerol-3-phosphate + tetradecenoate | cytosol_0 | 3.1.1.5 | Oleispira_sp._MAG_03__testmultiplegenomes.RAST.CDS.2636 or Oleispira_sp._MAG_03__testmultiplegenomes.RAST.CDS.3341 | -
murein D,D-endopeptidase (murein4px4px4p) (periplasm) | H2O + three disacharide linked murein units (tetrapeptide crosslinked tetrapeptide (A2pm->D-ala) & tetrapeptide corsslinked tetrapeptide (A2pm->D-ala)) (middle of chain) ⇌ three disacharide linked murein units (tetrapeptide crosslinked tetrapeptide (A2pm->D-ala), one uncrosslinked tetrapaptide) (middle of chain) | cytosol_0 | - | Oleispira_sp._MAG_03__testmultiplegenomes.RAST.CDS.1238 | -
Gp4G hydrolase | H2O + GppppG ⇌ 2 GDP | cytosol_0 | - | Oleispira_sp._MAG_03__testmultiplegenomes.RAST.CDS.2462 | -
8-methyl-trans-non-2-enoyl-ACP:NAD+ oxidoreductase (A-specific) | NADH + H+ + 8-methyl-trans-non-2-enoyl-ACP → NAD + 8-methyl-nonanoyl-ACP | cytosol_0 | 1.3.1.0 | Oleispira_sp._MAG_03__testmultiplegenomes.RAST.CDS.2539 or Oleispira_sp._MAG_03__testmultiplegenomes.RAST.CDS.1035 | -
Undecaprenyl-diphospho-N-acetylmuramoyl-(N-acetylglucosamine)- | ATP + NH3 + Undecaprenyl-diphospho-N-acetylmuramoyl--N-acetylglucosamine-L-ala-D-glu-meso-2-6-diaminopimeloyl-D-ala-D-ala → ADP + Phosphate + H+ + Undecaprenyl-diphospho-N-acetylmuramoyl-(N-acetylglucosamine)-L-alanyl-D-glutaminyl-meso-2,6-diaminopimeloyl-D-alanyl-D-alanine | cytosol_0 | 6.3.1.2 | Oleispira_sp._MAG_03__testmultiplegenomes.RAST.CDS.2637 | -
rxn04133 | H2O + 5-Hydroxyisourate → CO2 + H+ + Allantoin | cytosol_0 | - | unknown gene | -
3-hydroxyacyl-[acyl-carrier-protein] dehydratase (n-C14:1) | (R)-3-hydroxy-cis-myristol-7-eoyl-[acyl-carrier protein] ⇌ H2O + trans-3-cis-7-myristoleoyl-[acyl-carrier protein] | cytosol_0 | 4.2.1.61 | Oleispira_sp._MAG_03__testmultiplegenomes.RAST.CDS.1858 or Oleispira_sp._MAG_03__testmultiplegenomes.RAST.CDS.1628 | -
4-amino-2-methyl-5-phosphomethylpyrimidine synthetase | H2O + NAD + AIR ⇌ NADH + 2 Formate + 4 H+ + 4-Amino-5-phosphomethyl-2-methylpyrimidine | cytosol_0 | - | Oleispira_sp._MAG_03__testmultiplegenomes.RAST.CDS.1083 | -
polyphosphate kinase | ATP + PPi + H+ ⇌ ADP + Triphosphate | cytosol_0 | 2.7.4.1 | Oleispira_sp._MAG_03__testmultiplegenomes.RAST.CDS.2698 | -
adenylate kinase (Inorganic triphosphate) | AMP + Triphosphate ⇌ ADP + PPi | cytosol_0 | - | Oleispira_sp._MAG_03__testmultiplegenomes.RAST.CDS.2875 | -
rxn42230_c0 | 2 ATP + Reduced-Flavoproteins + 2 Cbi(II) ⇌ 3 H+ + 2 Triphosphate + 2 Adenosyl cobinamide + Oxidized-Flavoproteins | cytosol_0 | 2.5.1.17 | (Oleispira_sp._MAG_03__testmultiplegenomes.RAST.CDS.2245 or Oleispira_sp._MAG_03__testmultiplegenomes.RAST.CDS.2104) or Oleispira_sp._MAG_03__testmultiplegenomes.RAST.CDS.119 | -
Nucleoside triphosphate pyrophosphorylase (dttp) | H2O + TTP → PPi + 2 H+ + dTMP | cytosol_0 | 3.6.1.- | Oleispira_sp._MAG_03__testmultiplegenomes.RAST.CDS.2878 | -
Ferrocytochrome-c:hydrogen-peroxide oxidoreductase | H2O2 + 2 H+ + 2 Cytochrome c2+ ⇌ 2 H2O + 2 Cytochrome c3+ | cytosol_0 | 1.11.1.5 | Oleispira_sp._MAG_03__testmultiplegenomes.RAST.CDS.504 or Oleispira_sp._MAG_03__testmultiplegenomes.RAST.CDS.3419 or Oleispira_sp._MAG_03__testmultiplegenomes.RAST.CDS.1117 | -
(S)-2-Aceto-2-hydroxybutanoate pyruvate-lyase (carboxylating) | 2-Oxobutyrate + 2-Hydroxyethyl-ThPP ⇌ TPP + 2-Aceto-2-hydroxybutanoate | cytosol_0 | 2.2.1.6 | (Oleispira_sp._MAG_03__testmultiplegenomes.RAST.CDS.3114 or Oleispira_sp._MAG_03__testmultiplegenomes.RAST.CDS.1387) and Oleispira_sp._MAG_03__testmultiplegenomes.RAST.CDS.3113 | -
4-(phosphonooxy)threonine:NAD oxidoreductase | NAD + 4-(Phosphonooxy)-threonine → NADH + CO2 + 3-Amino-2-oxopropyl phosphate | cytosol_0 | 1.1.1.262 | Oleispira_sp._MAG_03__testmultiplegenomes.RAST.CDS.2459 | -
RXN-13329 | NH3 + Glyoxalate → H2O + Iminoglycine | cytosol_0 | - | unknown gene | -
enterobactin Fe(III) binding (spontaneous) | Enterobactin + fe3 → Fe-enterochlin | extracellular_0 | - | unknown gene | -
rxn12008 | Isopentenyldiphosphate + all-trans-Heptaprenyl diphosphate → PPi + Farnesylfarnesylgeraniol + H+ | cytosol_0 | 2.5.1.- | unknown gene | -
O-Succinylbenzoyl-CoA 1,4-dihydroxy-2-naphthoate-lyase | Succinylbenzoyl-CoA → CoA + 1-4-Dihydroxy-2-naphthoate | cytosol_0 | 4.1.3.36 | unknown gene | -
menaquinone biosynthesis protein related | H+ + 2-Oxoglutarate + Isochorismate → SHCHC + CO2 + Pyruvate | cytosol_0 | 2.5.1.64, 4.1.1.71, 4.1.3.- | unknown gene | -
(E)-4-hydroxy-3-methylbut-2-en-1-yl-diphosphate:protein-disulfide | Protein dithiol + 2-C-methyl-D-erythritol2-4-cyclodiphosphate → H2O + Protein disulfide + 1-Hydroxy-2-methyl-2-butenyl 4-diphosphate | cytosol_0 | 1.17.4.3 | unknown gene | -
LPS heptose kinase I (LPS core synthesis) | ATP + heptosyl-heptosyl-kdo2-lipidA → phospho-heptosyl-heptosyl-kdo2-lipidA + ADP + 4 H+ | cytosol_0 | - | unknown gene | -
heptosyltransferase III (LPS core synthesis) | ADP-L-glycero-D-manno-heptose + phospho-heptosyl-heptosyl-kdo2-lipidA → ADP + heptosyl-phospho-heptosyl-heptosyl-kdo2-lipidA | cytosol_0 | - | unknown gene | -
LPS heptose kinase II (LPS core synthesis) | ATP + heptosyl-phospho-heptosyl-heptosyl-kdo2-lipidA → H+ + ADP + phospho-heptosyl-phospho-heptosyl-heptosyl-kdo2-lipidA | cytosol_0 | - | unknown gene | -
3-deoxy-D-manno-octulosonic acid transferase III (LPS core biosynthesis) | phospho-heptosyl-phospho-heptosyl-heptosyl-kdo2-lipidA + CMP-KDO → kdo-phospho-heptosyl-phospho-heptosyl-heptosyl-kdo2-lipidA + H+ + CMP | cytosol_0 | - | unknown gene | -
rhamnosyltransferase I (LPS core biosynthesis) | kdo-phospho-heptosyl-phospho-heptosyl-heptosyl-kdo2-lipidA + 4 H+ + dTDP-rhamnose → dTDP + inner core oligosaccharide lipid A | cytosol_0 | - | unknown gene | -
glucosyltransferase I (LPS core synthesis) | UDP-glucose + inner core oligosaccharide lipid A → 4 H+ + glucosyl-inner core oligosaccharide lipid A + UDP | cytosol_0 | - | unknown gene | -
galactosyltransferase I (LPS core synthesis) | glucosyl-inner core oligosaccharide lipid A + UDP-glucose → galactosyl-glucosyl-inner core oligosaccharide lipid A + UDP | cytosol_0 | - | unknown gene | -
glucosyltransferase II (LPS core synthesis) | galactosyl-glucosyl-inner core oligosaccharide lipid A + UDP-glucose → glucosyl-galactosyl-glucosyl-inner core oligosaccharide lipid A + UDP | cytosol_0 | - | unknown gene | -
glucosyltransferase III (LPS core synthesis) | glucosyl-galactosyl-glucosyl-inner core oligosaccharide lipid A + UDP-glucose → UDP + glucosyl-glucosyl-galactosyl-glucosyl-inner core oligosaccharide lipid A | cytosol_0 | - | unknown gene | -
heptosyltransferase IV (LPS core synthesis) | glucosyl-glucosyl-galactosyl-glucosyl-inner core oligosaccharide lipid A + ADP-L-glycero-D-manno-heptose → ADP + core oligosaccharide lipid A | cytosol_0 | - | unknown gene | -
biotin-carboxyl-carrier-protein:carbon-dioxide ligase (ADP-forming) | ATP + H2CO3 + Holo-[carboxylase] → ADP + Phosphate + H+ + Carboxybiotin-carboxyl-carrier protein | cytosol_0 | 6.3.4.14 | Oleispira_sp._MAG_03__testmultiplegenomes.RAST.CDS.440 and Oleispira_sp._MAG_03__testmultiplegenomes.RAST.CDS.440 | -
Acetyl-CoA:carbon-dioxide ligase (ADP-forming) | Acetyl-CoA + Carboxybiotin-carboxyl-carrier protein → Malonyl-CoA + Holo-[carboxylase] | cytosol_0 | 6.4.1.2 | Oleispira_sp._MAG_03__testmultiplegenomes.RAST.CDS.440 and Oleispira_sp._MAG_03__testmultiplegenomes.RAST.CDS.440 | -